Organism: Trifolium pratense
Source: MapMan bin assignment (PLAZA 5.0)

Subgroup 1 (4):
TPR.G22708, TPR.G30944, TPR.G35233, TPR.G38591

Subgroup 2 (1):
TPR.G34342

MapMan bin: Chromatin organisation > post-translational histone modification > histone lysine methylation > AOD group histone demethylase activities
Identifier: 12.3.3.7
Parent bin: Chromatin organisation > post-translational histone modification > histone lysine methylation
Child terms with annotated genes: Chromatin organisation > post-translational histone modification > histone lysine methylation > AOD group histone demethylase activities > lysine-specific demethylase (LDL/KDM1) (4); Chromatin organisation > post-translational histone modification > histone lysine methylation > AOD group histone demethylase activities > lysine-specific demethylase (LDL3) (1)
